Cysteine and methionine metabolism in Clavibacter sepedonicus
Subsystem of KBase model GCF_000069225.1, a genome-scale metabolic model of Clavibacter sepedonicus. It holds 15 reactions and 14 genes.
The model file names no subsystems; reactions are grouped by the subsystem or pathway that their identifiers have in BiGG, VMH, KEGG or MetaCyc, so a group may be only a fragment of its pathway.

1. acetyl-CoA:L-serine O-acetyltransferase (rxn00423_c0), EC 2.3.1.30
   Acetyl-CoA + L-Serine → CoA + O-Acetyl-L-serine  (cytosol)
   Genes: epsC

2. O3-acetyl-L-serine:hydrogen-sulfide 2-amino-2-carboxyethyltransferase (rxn00649_c0), EC 2.5.1.47, 2.5.1.65
   H2S + O-Acetyl-L-serine → Acetate + L-Cysteine  (cytosol)
   Genes: cysK

3. O-Acetyl-L-homoserine succinate-lyase (adding cysteine) (rxn02302_c0), EC 2.5.1.48
   L-Cysteine + O-Acetyl-L-homoserine ⇌ Acetate + H+ + Cystathionine  (cytosol)
   Genes: CMS_RS00650

4. S-methyl-5'-thioadenosine:phosphate S-methyl-5-thio-alpha-D-ribosyl-transferase (rxn01022_c0), EC 2.4.2.28
   Phosphate + 5-Methylthioadenosine ⇌ Adenine + methylthioribose-1-phosphate  (cytosol)
   Genes: CMS_RS12310

5. O4-succinyl-L-homoserine:hydrogen sulfide S-(3-amino-3-carboxypropyl)transferase (rxn05957_c0), EC 2.5.1.-, 2.5.1.48
   H2S + O-Succinyl-L-homoserine → Succinate + Homocysteine  (cytosol)
   Genes: CMS_RS11560 and CMS_RS01765 and CMS_RS10175

6. S-Adenosyl-L-methionine:L-homocysteine S-methyltransferase (rxn00452_c0), EC 2.1.1.10
   S-Adenosyl-L-methionine + Homocysteine → S-Adenosyl-homocysteine + L-Methionine + H+  (cytosol)
   Genes: mmuM

7. S-Adenosyl-L-homocysteine hydrolase (rxn00141_c0), EC 3.3.1.1
   H2O + S-Adenosyl-homocysteine ⇌ Homocysteine + Adenosine  (cytosol)
   Genes: CMS_RS11080 and ahcY

8. 5-Methyltetrahydrofolate:L-homocysteine S-methyltransferase (rxn00693_c0), EC 2.1.1.13
   Homocysteine + 5-Methyltetrahydrofolate → L-Methionine + Tetrahydrofolate  (cytosol)

9. ATP:L-methionine S-adenosyltransferase (rxn00126_c0), EC 2.5.1.6
   H2O + ATP + L-Methionine → Phosphate + PPi + S-Adenosyl-L-methionine + H+  (cytosol)
   Genes: metK

10. L-methionine:oxidized-thioredoxin S-oxidoreductase (rxn06077_c0), EC 1.8.4.13, 1.8.4.14
   H2O + L-Methionine + trdox ⇌ L-Methionine S-oxide + trdrd  (cytosol)
   Genes: msrA

11. O-acetyl-L-homoserine acetate-lyase (L-homocysteine forming) (rxn06078_c0)
   H2S2O3 + O-Acetyl-L-homoserine + trdrd → Acetate + H+ + Sulfite + Homocysteine + trdox  (cytosol)
   Genes: CMS_RS11560 and CMS_RS01765 and CMS_RS10175

12. 2-keto-4-methylthiobutyrate transamination (rxn05108_c0), EC 2.6.1.5, 2.6.1.57
   L-Glutamate + 4-methylthio 2-oxobutyrate ⇌ 2-Oxoglutarate + L-Methionine  (cytosol)
   Genes: CMS_RS10495

13. O-Succinyl-L-homoserine succinate-lyase (deaminating; 2-oxobutanoate-forming) (rxn00740_c0), EC 2.5.1.48, 4.3.1.-
   H2O + O-Succinyl-L-homoserine → NH3 + Succinate + H+ + 2-Oxobutyrate  (cytosol)
   Genes: CMS_RS00650

14. Acetyl-CoA:L-homoserine O-acetyltransferase (rxn01303_c0), EC 2.3.1.31
   Acetyl-CoA + L-Homoserine → CoA + O-Acetyl-L-homoserine  (cytosol)
   Genes: metX

15. O-acetyl-L-homoserine:hydrogen sulfide S-(3-amino-3-carboxypropyl)transferase (rxn00952_c0), EC 2.5.1.49, 4.2.99.10
   H2S + O-Acetyl-L-homoserine → Acetate + Homocysteine  (cytosol)
   Genes: CMS_RS11560 and CMS_RS01765 and CMS_RS10175